Glutamate metabolism in Mycobacterium moriokaense CIP105393
Subsystem of EMBL GEMs Mycobacterium moriokaense CIP105393, a genome-scale metabolic model of Mycobacterium moriokaense CIP105393. It holds 4 reactions and 11 genes.
The model file names no subsystems; reactions are grouped by the subsystem or pathway that their identifiers have in BiGG, VMH, KEGG or MetaCyc, so a group may be only a fragment of its pathway.

1. Glutamine synthetase (GLNS), EC 6.3.1.2
   ATP + L-Glutamate + Ammonium → ADP + L-Glutamine + H+ + Phosphate  (cytosol)
   Genes: WP_083150062.1 or WP_083150253.1 or WP_083155000.1 or (WP_083149856.1 and WP_083150845.1 and WP_083157308.1 and WP_083157311.1)

2. Glutamate synthase (NADPH) (GLUSy), EC 1.4.1.13
   2-Oxoglutarate + L-Glutamine + H+ + NADPH → 2 L-Glutamate + NADP+  (cytosol)
   Genes: WP_083157228.1 and WP_083157229.1

3. Glutamate Decarboxylase (GLUDC), EC 4.1.1.15
   L-Glutamate + H+ → 4-Aminobutanoate + CO2  (cytosol)
   Genes: WP_083154078.1

4. Glutamate dehydrogenase  NAD (GLUDxi), EC 1.4.1.4
   L-Glutamate + H2O + NAD+ → 2-Oxoglutarate + H+ + NADH + Ammonium  (cytosol)
   Genes: WP_083150226.1